Organism: Oryza meridionalis
Source: PlantRegMap
Method: promoter scan with the factor's binding motif, no further support

Genes with the motif in their promoter (676):
COQ6, EIF6, NCRNA_1056, NCRNA_1075, NCRNA_1363, NCRNA_1674, NCRNA_1888, NCRNA_2072, NCRNA_212, NCRNA_255, NCRNA_269, NCRNA_305, NCRNA_312, NCRNA_429, NCRNA_497, NCRNA_521, NCRNA_58, NCRNA_7010, NCRNA_7035, NCRNA_7072, NCRNA_7164, NCRNA_7178, NCRNA_730, NCRNA_761, NCRNA_936,
OMERI01G01100, OMERI01G01120, OMERI01G01280, OMERI01G01430, OMERI01G01770, OMERI01G01920, OMERI01G02090, OMERI01G02860, OMERI01G04470, OMERI01G04600, OMERI01G04620, OMERI01G04830, OMERI01G05960, OMERI01G06070, OMERI01G06080, OMERI01G07250, OMERI01G07260, OMERI01G07420, OMERI01G07800, OMERI01G08300, OMERI01G08430, OMERI01G08580, OMERI01G08860, OMERI01G09000, OMERI01G09200,
OMERI01G09220, OMERI01G09680, OMERI01G10300, OMERI01G10880, OMERI01G12070, OMERI01G12230, OMERI01G12770, OMERI01G14910, OMERI01G15060, OMERI01G15790, OMERI01G15980, OMERI01G16160, OMERI01G16330, OMERI01G17270, OMERI01G17390, OMERI01G17800, OMERI01G18050, OMERI01G18690, OMERI01G18720, OMERI01G18830, OMERI01G18870, OMERI01G19040, OMERI01G19140, OMERI01G19310, OMERI01G19580,
OMERI01G20010, OMERI01G20260, OMERI01G20950, OMERI01G22440, OMERI01G24230, OMERI01G24730, OMERI01G25860, OMERI01G26100, OMERI01G26300, OMERI01G26310, OMERI01G26520, OMERI01G28010, OMERI01G28130, OMERI01G29660, OMERI01G29690, OMERI01G30840, OMERI01G31650, OMERI01G31870, OMERI01G31890, OMERI01G33210, OMERI01G34110, OMERI01G34470, OMERI01G35890, OMERI01G36280, OMERI01G36500,
OMERI01G36920, OMERI01G37040, OMERI01G37110, OMERI01G37250, OMERI01G37470, OMERI01G37650, OMERI01G37730, OMERI01G37780, OMERI01G37870, OMERI01G38390, OMERI01G39240, OMERI01G39990, OMERI01G40320, OMERI01G40660, OMERI01G40930, OMERI01G41820, OMERI01G41870, OMERI02G00450, OMERI02G00560, OMERI02G00850, OMERI02G00930, OMERI02G01210, OMERI02G01490, OMERI02G01770, OMERI02G02580,
OMERI02G03120, OMERI02G03130, OMERI02G04540, OMERI02G04640, OMERI02G04680, OMERI02G04690, OMERI02G05910, OMERI02G06900, OMERI02G07950, OMERI02G09960, OMERI02G10400, OMERI02G10840, OMERI02G11120, OMERI02G11600, OMERI02G11630, OMERI02G11840, OMERI02G12580, OMERI02G12890, OMERI02G12960, OMERI02G13200, OMERI02G14160, OMERI02G14390, OMERI02G14420, OMERI02G14950, OMERI02G15340,
OMERI02G15380, OMERI02G16060, OMERI02G16360, OMERI02G16370, OMERI02G16510, OMERI02G16520, OMERI02G16630, OMERI02G16870, OMERI02G17090, OMERI02G17100, OMERI02G17210, OMERI02G17460, OMERI02G17500, OMERI02G17780, OMERI02G18040, OMERI02G19560, OMERI02G19650, OMERI02G19800, OMERI02G21140, OMERI02G21590, OMERI02G23360, OMERI02G23370, OMERI02G24940, OMERI02G25450, OMERI02G25750,
OMERI02G26400, OMERI02G26850, OMERI02G27570, OMERI02G29380, OMERI02G29450, OMERI02G29620, OMERI02G30890, OMERI02G31370, OMERI02G31430, OMERI02G31540, OMERI02G32360, OMERI02G32530, OMERI02G32550, OMERI02G32870, OMERI02G33690, OMERI02G33820, OMERI02G34490, OMERI02G34500, OMERI02G34590, OMERI02G35720, OMERI02G35730, OMERI03G00070, OMERI03G00120, OMERI03G00140, OMERI03G01020,
OMERI03G01140, OMERI03G01280, OMERI03G02660, OMERI03G03140, OMERI03G03580, OMERI03G03980, OMERI03G04430, OMERI03G04620, OMERI03G04960, OMERI03G05030, OMERI03G05680, OMERI03G06090, OMERI03G07030, OMERI03G07040, OMERI03G07450, OMERI03G09170, OMERI03G09360, OMERI03G11430, OMERI03G11920, OMERI03G12000, OMERI03G12050, OMERI03G12680, OMERI03G12760, OMERI03G13500, OMERI03G13700,
OMERI03G13760, OMERI03G14190, OMERI03G15000, OMERI03G15150, OMERI03G16840, OMERI03G17130, OMERI03G17380, OMERI03G17910, OMERI03G18090, OMERI03G18710, OMERI03G19110, OMERI03G20400, OMERI03G21490, OMERI03G21660, OMERI03G21980, OMERI03G22270, OMERI03G22830, OMERI03G23580, OMERI03G23640, OMERI03G23650, OMERI03G23810, OMERI03G23970, OMERI03G24290, OMERI03G24520, OMERI03G24750,
OMERI03G24960, OMERI03G25480, OMERI03G25490, OMERI03G25610, OMERI03G25930, OMERI03G26650, OMERI03G27100, OMERI03G27590, OMERI03G27960, OMERI03G28210, OMERI03G29070, OMERI03G29840, OMERI03G29980, OMERI03G30110, OMERI03G30250, OMERI03G30340, OMERI03G30360, OMERI03G31260, OMERI03G31490, OMERI03G32190, OMERI03G32720, OMERI03G34030, OMERI03G34230, OMERI03G34480, OMERI03G34770,
OMERI03G35360, OMERI03G35580, OMERI03G35830, OMERI03G36450, OMERI03G37310, OMERI03G37320, OMERI03G37560, OMERI04G00160, OMERI04G02550, OMERI04G03080, OMERI04G03210, OMERI04G03530, OMERI04G03600, OMERI04G04340, OMERI04G04720, OMERI04G05170, OMERI04G05300, OMERI04G05840, OMERI04G07220, OMERI04G08040, OMERI04G08190, OMERI04G08570, OMERI04G09500, OMERI04G09860, OMERI04G10250,
OMERI04G10710, OMERI04G10820, OMERI04G10910, OMERI04G11350, OMERI04G12440, OMERI04G12940, OMERI04G13080, OMERI04G13410, OMERI04G13820, OMERI04G14320, OMERI04G15510, OMERI04G15530, OMERI04G15580, OMERI04G15650, OMERI04G16190, OMERI04G16750, OMERI04G17830, OMERI04G18230, OMERI04G19450, OMERI04G19980, OMERI04G20290, OMERI04G21190, OMERI04G21590, OMERI04G21910, OMERI04G22380,
OMERI04G22420, OMERI04G22450, OMERI04G23500, OMERI04G24290, OMERI04G24430, OMERI04G25200, OMERI04G25300, OMERI04G25310, OMERI04G25670, OMERI05G01380, OMERI05G01690, OMERI05G01700, OMERI05G01990, OMERI05G02440, OMERI05G02600, OMERI05G02900, OMERI05G02910, OMERI05G02920, OMERI05G03420, OMERI05G03900, OMERI05G04460, OMERI05G05310, OMERI05G05420, OMERI05G05470, OMERI05G05680,
OMERI05G05880, OMERI05G06960, OMERI05G08250, OMERI05G08510, OMERI05G09120, OMERI05G11160, OMERI05G11370, OMERI05G12370, OMERI05G14450, OMERI05G15020, OMERI05G15170, OMERI05G15770, OMERI05G16090, OMERI05G16120, OMERI05G16290, OMERI05G16320, OMERI05G16330, OMERI05G16340, OMERI05G16410, OMERI05G16600, OMERI05G17100, OMERI05G17340, OMERI05G17730, OMERI05G18430, OMERI05G19190,
OMERI05G19290, OMERI05G19950, OMERI05G20030, OMERI05G20550, OMERI05G20730, OMERI05G21530, OMERI05G21670, OMERI05G22260, OMERI05G22450, OMERI05G22700, OMERI05G22750, OMERI05G23370, OMERI05G23930, OMERI05G24110, OMERI06G00070, OMERI06G01950, OMERI06G01980, OMERI06G02640, OMERI06G03690, OMERI06G04220, OMERI06G04620, OMERI06G05360, OMERI06G05750, OMERI06G05770, OMERI06G05810,
OMERI06G06300, OMERI06G06370, OMERI06G06510, OMERI06G07310, OMERI06G07530, OMERI06G07850, OMERI06G08550, OMERI06G10590, OMERI06G11090, OMERI06G11220, OMERI06G12670, OMERI06G12710, OMERI06G13230, OMERI06G13240, OMERI06G13350, OMERI06G13510, OMERI06G14210, OMERI06G14230, OMERI06G15840, OMERI06G16180, OMERI06G16310, OMERI06G16870, OMERI06G17010, OMERI06G17950, OMERI06G18400,
OMERI06G18580, OMERI06G18730, OMERI06G19280, OMERI06G20020, OMERI06G20030, OMERI06G20370, OMERI06G20480, OMERI06G22240, OMERI06G22970, OMERI06G23890, OMERI06G24270, OMERI06G24280, OMERI06G24310, OMERI06G24490, OMERI06G24630, OMERI06G24920, OMERI06G25450, OMERI06G25530, OMERI06G27410, OMERI06G28130, OMERI06G28150, OMERI07G01230, OMERI07G01280, OMERI07G02050, OMERI07G02190,
OMERI07G04010, OMERI07G05290, OMERI07G05300, OMERI07G05310, OMERI07G06070, OMERI07G06300, OMERI07G06580, OMERI07G06650, OMERI07G06770, OMERI07G07150, OMERI07G07340, OMERI07G07780, OMERI07G08710, OMERI07G08910, OMERI07G08950, OMERI07G09080, OMERI07G09750, OMERI07G11280, OMERI07G11430, OMERI07G11850, OMERI07G12400, OMERI07G12410, OMERI07G13630, OMERI07G13660, OMERI07G14140,
OMERI07G14300, OMERI07G14510, OMERI07G14650, OMERI07G15000, OMERI07G15320, OMERI07G15540, OMERI07G16410, OMERI07G16440, OMERI07G16850, OMERI07G17290, OMERI07G17450, OMERI07G17900, OMERI07G18130, OMERI07G18240, OMERI07G18940, OMERI07G19060, OMERI07G19900, OMERI07G21780, OMERI07G23060, OMERI07G23170, OMERI07G23220, OMERI07G23290, OMERI07G23920, OMERI07G23930, OMERI08G00130,
OMERI08G01240, OMERI08G01590, OMERI08G01740, OMERI08G02270, OMERI08G02280, OMERI08G02370, OMERI08G02690, OMERI08G03230, OMERI08G03420, OMERI08G03580, OMERI08G03930, OMERI08G04120, OMERI08G04390, OMERI08G06300, OMERI08G07290, OMERI08G07570, OMERI08G07680, OMERI08G08100, OMERI08G08320, OMERI08G08720, OMERI08G09470, OMERI08G09610, OMERI08G11360, OMERI08G11850, OMERI08G12650,
OMERI08G13360, OMERI08G15600, OMERI08G16000, OMERI08G16580, OMERI08G17150, OMERI08G17660, OMERI09G00210, OMERI09G00220, OMERI09G01330, OMERI09G01810, OMERI09G01820, OMERI09G02330, OMERI09G02590, OMERI09G03280, OMERI09G04570, OMERI09G04580, OMERI09G06760, OMERI09G07670, OMERI09G08560, OMERI09G08650, OMERI09G08810, OMERI09G09540, OMERI09G09860, OMERI09G09870, OMERI09G09930,
OMERI09G10370, OMERI09G10390, OMERI09G10530, OMERI09G12300, OMERI09G12500, OMERI09G12550, OMERI09G12820, OMERI09G13240, OMERI09G14100, OMERI09G14110, OMERI09G14390, OMERI09G14670, OMERI09G14810, OMERI09G14990, OMERI09G15140, OMERI09G15150, OMERI10G00940, OMERI10G01180, OMERI10G02690, OMERI10G03160, OMERI10G03600, OMERI10G03710, OMERI10G03920, OMERI10G03980, OMERI10G04130,
OMERI10G04510, OMERI10G05470, OMERI10G05490, OMERI10G06520, OMERI10G06980, OMERI10G07020, OMERI10G08040, OMERI10G08290, OMERI10G09100, OMERI10G10210, OMERI10G11010, OMERI10G11720, OMERI10G12300, OMERI10G12650, OMERI10G13450, OMERI10G13510, OMERI10G13840, OMERI10G13910, OMERI10G13940, OMERI10G14090, OMERI10G14340, OMERI10G14750, OMERI10G15240, OMERI11G00430, OMERI11G00510,
OMERI11G00740, OMERI11G00750, OMERI11G02400, OMERI11G02690, OMERI11G02710, OMERI11G03030, OMERI11G03970, OMERI11G04980, OMERI11G05800, OMERI11G07240, OMERI11G08020, OMERI11G08190, OMERI11G08330, OMERI11G10500, OMERI11G10700, OMERI11G11080, OMERI11G11550, OMERI11G11590, OMERI11G12300, OMERI11G12420, OMERI11G12430, OMERI11G12650, OMERI11G12970, OMERI11G13770, OMERI11G13850,
OMERI11G14210, OMERI11G16010, OMERI11G16820, OMERI11G17370, OMERI11G17390, OMERI11G18760, OMERI12G01780, OMERI12G02130, OMERI12G02380, OMERI12G02720, OMERI12G02890, OMERI12G03540, OMERI12G03590, OMERI12G03600, OMERI12G03880, OMERI12G04510, OMERI12G04550, OMERI12G04780, OMERI12G06570, OMERI12G07940, OMERI12G08520, OMERI12G08560, OMERI12G09230, OMERI12G09310, OMERI12G09400,
OMERI12G09960, OMERI12G10030, OMERI12G10040, OMERI12G11280, OMERI12G11550, OMERI12G12180, OMERI12G12360, OMERI12G12440, OMERI12G13120, OMERI12G13130, OMERI12G13300, OMERI12G13380, OMERI12G13450, OMERI12G13490, OMERI12G13900, OMERI12G14510, OMERI12G14910, THI1, TRNA_117, TRNA_143, TRNA_156, TRNA_193, TRNA_388, TRNA_390, TRNA_452,
TRNA_493

Regulon: OMERI03G35020 targets
